Pathway: Homologous recombination - Pseudocolwellia antarctica HL-MZ7
KEGG pathway panv03440
Organism: Pseudocolwellia antarctica HL-MZ7 (Prokaryotes > Bacteria > other Gammaproteobacteria > Alteromonadales)
Projected from a reference pathway through KEGG orthologs, so not all of it need apply to this organism.
Only part of this genome's gene assignments is listed here.
Class: Genetic Information Processing > Replication and repair

Homologous recombination (HR) is essential for the accurate repair of DNA double-strand breaks (DSBs), potentially lethal lesions. HR takes place in the late S-G2 phase of the cell cycle and involves the generation of a single-stranded region of DNA, followed by strand invasion, formation of a Holliday junction, DNA synthesis using the intact strand as a template, branch migration and resolution. It is investigated that RecA/Rad51 family proteins play a central role. The breast cancer susceptibility protein Brca2 and the RecQ helicase BLM (Bloom syndrome mutated) are tumor suppressors that maintain genome integrity, at least in part, through HR.

[Genes]
- recG (ACPUVN_16925): ATP-dependent DNA helicase RecG [K03655; EC 5.6.2.4]
